EMBL GEMs Peptoanaerobacter stomatis CM2: Glyoxylate and dicarboxylate metabolism
Organism: Peptoanaerobacter stomatis CM2
3 reactions and 1 gene.
The model file names no subsystems; reactions are grouped by the subsystem or pathway that their identifiers have in BiGG, VMH, KEGG or MetaCyc, so a group may be only a fragment of its pathway.

1. Glycolate oxidase, EC 1.1.3.15
   Glycolate + O2 => Glyoxylate + Hydrogen peroxide  (cytosol)
   Genes: WP_009528089.1

2. Glyoxylate oxidase
   Glyoxylate + H2O + NAD+ => 2 H+ + NADH + Oxalate  (cytosol)

3. Serine-glyoxilate aminotransferase, EC 2.6.1.45
   Glyoxylate + L-Serine <=> Glycine + Hydroxypyruvate  (cytosol)